Organism: Morococcus cerebrosus CIP 81.93, genome GCF_022749515.1 (Betaproteobacteria); 5 of 7 orthologous groups of one pathway present.

- NrdD, Anaerobic ribonucleoside-triphosphate reductase (COG1328; EC 1.1.98.6): MON37_RS03795 (WP_039407231.1, 593 aa)
- Dcd, dCTP deaminase (COG0717; EC 3.5.4.13): MON37_RS05690 (WP_003741335.1, 188 aa)
- Dut, dUTP pyrophosphatase (dUTPase) (COG0756; EC 3.6.1.23): MON37_RS03780 (WP_039407223.1, 150 aa)
- ThyA, Thymidylate synthase (COG0207; EC 2.1.1.45): MON37_RS08880 (WP_039410185.1, 264 aa)
- Tmk, Thymidylate kinase (COG0125; EC 2.7.4.9): MON37_RS09245 (WP_009311821.1, 208 aa)
Not found in this genome: Dut2 (COG4508), ThyX (COG1351)

Pathway or system: Thymidylate biosynthesis.
